L-cysteine biosynthesis in Campylobacter curvus 525.92

Class: Amino-acid biosynthesis. Proteins placed by automatic annotation (unreviewed entries).

Sub-pathway: L-cysteine from L-serine
Step 2 of 2: cysteine synthase (EC 2.5.1.47). Genes: cysK (CCV52592_0717, A7GZ74)
  O-acetyl-L-serine + hydrogen sulfide = L-cysteine + acetate [RHEA:14829]
